MapMan bin: DNA damage response > homologous recombination repair (HR) > BRCC DNA-damage response complex > component BRCC45
Species: Cucumis sativus L.
Database: MapMan bin assignment (PLAZA 5.0)
Identifier: 14.3.2.3
Parent bin: DNA damage response > homologous recombination repair (HR) > BRCC DNA-damage response complex

Genes assigned to this bin (1):
- CsaV3_3G045910
